# Linoleic acid metabolism - Dipodomys ordii (Ord's kangaroo rat)
KEGG pathway dord00591
Organism: Dipodomys ordii (Ord's kangaroo rat) (Eukaryotes > Animals > Mammals > Rodents)
The steps and any description are KEGG's general ones. This genome's genes are matched to them by orthology.
Class: Metabolism > Lipid metabolism

Reactions:
Phosphatidylcholine => Linoleate. Phosphatidylcholine + H2O <=> 1-Acyl-sn-glycero-3-phosphocholine + Linoleate (R07064, EC 3.1.1.4). Catalysed by secretory phospholipase A2: Pla2g10 (105981858), Pla2g3 (105984155), Pla2g1b (105984260), Pla2g12a (105991210), Pla2g12b (105992634), Pla2g2c (105996800), Pla2g2f (105998016), Pla2g2e (105998924), Pla2g2a (106000432), Pla2g2d (106000443), Pla2g5 (106000450); phospholipase B1, membrane-associated: Plb1 (105983582); cytosolic phospholipase A2: Pla2g4e (105980999), Pla2g4d (105981078), 105981182, Pla2g4a (105989682), Pla2g4c (106000934); calcium-independent phospholipase A2: Pla2g6 (105991995); HRAS-like suppressor 3: 105989113.
Linoleate => (9Z,11E)-(13S)-13-Hydroperoxyoctadeca-9,11-dienoic acid. Linoleate + Oxygen <=> (9Z,11E)-(13S)-13-Hydroperoxyoctadeca-9,11-dienoic acid (R03626, EC 1.13.11.33). Catalysed by arachidonate 15-lipoxygenase: 105983203, 105983296, 105983343.
Linoleate => 9(10)-EpOME. Linoleate + Oxygen + NADPH + H+ <=> 9(10)-EpOME + NADP+ + H2O (R07055, EC 1.14.14.1, 1.14.14.-). Catalysed by cytochrome P450 family 1 subfamily A2: 105982353, 105982354, 105982355; cytochrome P450 family 2 subfamily C: 105999354, 105999358, 105999359, 105999360, 105999362, 105999363, 105999364, 105999365, 105999366, 106001658, 106001659, 106001669; cytochrome P450 family 2 subfamily E1: 105998603, 106000254, 106001755; cytochrome P450 family 2 subfamily J: 105989978, 105990009; cytochrome P450 family 3 subfamily A: 105990893, 105990894, 105990905, 105997303, 106001866; cytochrome P450 family 2 subfamily C9: 106001520.
Linoleate => 12(13)-EpOME. Linoleate + Oxygen + NADPH + H+ <=> 12(13)-EpOME + NADP+ + H2O (R07056, EC 1.14.14.1, 1.14.14.-). Catalysed by cytochrome P450 family 1 subfamily A2: 105982353, 105982354, 105982355; cytochrome P450 family 2 subfamily C: 105999354, 105999358, 105999359, 105999360, 105999362, 105999363, 105999364, 105999365, 105999366, 106001658, 106001659, 106001669; cytochrome P450 family 2 subfamily E1: 105998603, 106000254, 106001755; cytochrome P450 family 2 subfamily J: 105989978, 105990009; cytochrome P450 family 3 subfamily A: 105990893, 105990894, 105990905, 105997303, 106001866; cytochrome P450 family 2 subfamily C9: 106001520.
